Urate degradation in Ruegeria conchae

Class: Purine metabolism. Proteins placed by automatic annotation (unreviewed entries).

Other members. Genes: CLV75_4104 (A0A497YSN5)
